# Biosynthesis of vancomycin group antibiotics - Streptomyces argyrophylli
KEGG pathway sarg01055
Organism: Streptomyces argyrophylli (Prokaryotes > Bacteria > Actinomycetota > Streptomyces)
Projected from a reference pathway through KEGG orthologs, so not all of it need apply to this organism.
Class: Metabolism > Metabolism of terpenoids and polyketides

Reactions
  dTDP-glucose => dTDP-4-oxo-6-deoxy-D-glucose. dTDP-glucose <=> dTDP-4-oxo-6-deoxy-D-glucose + H2O (R06513, EC 4.2.1.46). Catalysed by dTDP-glucose 4,6-dehydratase: rfbB (HKX69_02570), HKX69_31710.
  (S)-4-Hydroxymandelate => 4-Hydroxyphenylglyoxylate. (S)-4-Hydroxymandelate + Oxygen <=> 4-Hydroxyphenylglyoxylate + Hydrogen peroxide (R06633, EC 1.1.3.46). Catalysed by 4-hydroxymandelate oxidase: HKX69_01245.
